Eremothecium_sinecaudum (Yeast-Species-GEMs, models): C5-Branched dibasic acid metabolism
Organism: Eremothecium sinecaudum
3 reactions and 3 genes.

- 2-oxobutanoate + H+ + pyruvate → (S)-2-acetyl-2-hydroxybutanoate + CO2 in the mitochondrion. 2-aceto-2-hydroxybutanoate synthase (EC 2.2.1.6), encoded by (A0A0X8HRC3_9SACH and A0A109V045_9SACH) or A0A109V045_9SACH.
- (2R,3S)-3-isopropylmalate + NAD → (2S)-2-isopropyl-3-oxosuccinate + H+ + NADH in the cytoplasm. 3-isopropylmalate dehydrogenase (EC 1.1.1.85), encoded by A0A109UYH1_9SACH.
- H+ + 2 pyruvate → 2-acetyllactic acid + CO2 in the mitochondrion. acetolactate synthase (EC 2.2.1.6), encoded by (A0A0X8HRC3_9SACH and A0A109V045_9SACH) or A0A109V045_9SACH.